Pathway: Cationic antimicrobial peptide (CAMP) resistance - Cronobacter turicensis
KEGG pathway ctu01503
Organism: Cronobacter turicensis (Prokaryotes > Bacteria > Enterobacteria > Cronobacter)
Projected from a reference pathway through KEGG orthologs, so not all of it need apply to this organism.
Class: Human Diseases > Drug resistance: antimicrobial

Cationic antimicrobial peptides (CAMPs) play an important role in host defense against microbial infection and are key components of the innate immune response. These are found among all classes of life ranging from prokaryotes to humans. In addition to the natural peptides, thousands of synthetic variants have been produced. CAMPs weaken the integrity of the bacterial inner and outer membranes and subsequently kill bacterial cells. On the other hand, bacteria have developed a number of mechanisms against CAMPs. These resistance mechanisms include decreased affinity to CAMPs by substitution of anionic cell surface constituents with cationic molecules; biosynthesis and crosslinking of cell envelope components; external trapping mechanisms that bind or neutralize the CAMPs by direct secretion of proteins, or the release of CAMPs binding molecules from the host cell surface; membrane efflux pumps; and production of peptidases.

[Interactions and regulation (reference wiring, genes placed by orthology)]
Key: -> activation, -| inhibition, => induced expression, =| repressed expression, --- binding, -+- dissociation, ..> indirect effect, -/- lost interaction, ... state change.
C18G peptide -> phoQ
phoQ -> phoP
phoP => crcA
pmrB -> pmrA
pmrA => yjdB
sapA --- sapB
sapD --- sapB
sapF --- sapC
nlpE -> cpxA
cpxA -> cpxR
cpxR => amiA/amiC/amiB; ybiS/ycfS/ynhG; degP; dsbA; ppiA; marA
marA => acrA; acrB; tolC
acrA --- acrB
the complex of acrA + acrB --- tolC
lpxA -> KDO2-lipid A

[Genes]
phoQ (CTU_17060): Virulence sensor histidine kinase phoQ [K07637; EC 2.7.13.3]
phoP (CTU_17070): Virulence transcriptional regulatory protein phoP [K07660]
yhjW (CTU_40480): UPF0141 inner membrane protein yhjW [K12975; EC 2.7.8.42]
crcA (CTU_12560): Protein crcA [K12973; EC 2.3.1.251]
pmrB (CTU_03970): Sensor histidine kinase pmrB [K07643; EC 2.7.13.3]
pmrA (CTU_03980): Transcriptional regulatory protein pmrA [K07771]
yjdB (CTU_19850): UPF0141 membrane protein yjdB [K03760; EC 2.7.8.43]
sapA (CTU_23220): Peptide transport periplasmic protein sapA [K19226]
sapB (CTU_23230): Peptide transport system permease protein sapB [K19227]
sapC (CTU_23240): Peptide transport system permease protein sapC [K19228]
sapD (CTU_23250): Peptide transport system ATP-binding protein sapD [K19229]
sapF (CTU_23260): Peptide transport system ATP-binding protein sapF [K19230]
nlpE (CTU_08230): Lipoprotein nlpE [K06079]
cpxA (CTU_41140): Sensor protein cpxA [K07640; EC 2.7.13.3]
cpxR (CTU_41130): Transcriptional regulatory protein cpxR [K07662]
amiA (CTU_30280): Probable N-acetylmuramoyl-L-alanine amidase amiA [K01448; EC 3.5.1.28]
amiC (CTU_33650): N-acetylmuramoyl-L-alanine amidase amiC [K01448; EC 3.5.1.28]
amiB (CTU_36910): N-acetylmuramoyl-L-alanine amidase amiB [K01448; EC 3.5.1.28]
ybiS (CTU_14260): Uncharacterized protein ybiS [K19236]
ycfS (CTU_16930): Uncharacterized protein ycfS [K19236]
ynhG (CTU_18770): Uncharacterized protein ynhG [K19236]
degP (CTU_07920): protease Do [K04771; EC 3.4.21.107]
dsbA (CTU_41940): Thiol:disulfide interchange protein dsbA [K03673; EC 1.8.4.15]
ppiA (CTU_38810): Peptidyl-prolyl cis-trans isomerase A [K03767; EC 5.2.1.8]
marA (CTU_21740): Multiple antibiotic resistance protein marA [K13632]
acrA (CTU_10700): Acriflavine resistance protein A [K03585]
acrB (CTU_10690): Acriflavine resistance protein B [K18138]
tolC (CTU_35130): Outer membrane protein tolC [K12340]
lpxA (CTU_08090): Acyl-[acyl-carrier-protein]--UDP-N-acetylglucosamine O-acyltransferase [K00677; EC 2.3.1.129]
